2841596.3 (emmamglass/ProbioticsAndWomensHealth), a genome-scale metabolic model of Hallella faecis: subsystems with one or two reactions
The model file names no subsystems; reactions are grouped by the subsystem or pathway that their identifiers have in BiGG, VMH, KEGG or MetaCyc, so a group may be only a fragment of its pathway.
The model names genes by KEGG entries, such as pdt:Prede_1042. These are probably homologs, not this organism's own genes.

1. 3-Ketolactose Hydrolase, EC 3.2.1.23
   3-Ketolactose + H2O <-> beta-D-Glucose + 3-Keto-beta-D-galactose  (cytosol)
   Genes: pdt:Prede_1042 or alq:C7Y71_005080 or pdt:Prede_0791 or ttf:THTE_2820 or pms:KNP414_06207 or psn:Pedsa_3402 or pdt:Prede_1157 or alus:STSP2_02529 or pmz:HMPREF0659_A7183 or pbk:Back11_57910 or bsa:Bacsa_2779
Subsystem: lactose degradation II

1. D-Arabinose-5-Phosphate Aldose-Ketose-Isomerase, EC 5.3.1.13
   D-Ribulose5-phosphate <-> D-Arabinose5-phosphate  (cytosol)
   Genes: pdt:Prede_1925
Subsystem: superpathway of (Kdo)2-lipid A biosynthesis

1. Dtdp-4-Dehydro-6-Deoxy-Alpha-D-Glucopyranose:Dtdp-3-Dehydro-6-Deoxy-Alpha-D-Galactopyranose Isomerase, EC 5.3.2.3
   dTDP-4-oxo-6-deoxy-D-glucose <-> TDP-3-keto-6-deoxy--alphaD-galactose  (cytosol)
   Genes: ag:AAS55720
2. Dtdp-3-Amino-3,6-Dideoxy-Alpha-D-Galactopyranose:2-Oxoglutarate Aminotransferase, EC 2.6.1.90
   dTDP-3-amino-3,6-dideoxy-alpha-D-galactopyranose + 2-Oxoglutarate <-> TDP-3-keto-6-deoxy--alphaD-galactose + L-Glutamate  (cytosol)
   Genes: ag:AAS55722
Subsystem: dTDP-3-acetamido-alpha-D-fucose biosynthesis

1. Acetyl-Coa:Phosphate Acetyltransferase, EC 2.3.1.8
   Acetyl-CoA + Phosphate <-> Acetylphosphate + CoA  (cytosol)
   Genes: pdt:Prede_0133
2. Acetate Kinase (Ec:2.7.2.1), EC 2.7.2.15
   ATP + Acetate <-> ADP + Acetylphosphate  (cytosol)
   Genes: pdt:Prede_0134
Subsystem: Taurine and hypotaurine metabolism

1. N-cyclohexylformamide hydro-lyase, EC 4.2.1.103
   N-Cyclohexylformamide + H+ <-> Cyclohexyl isocyanide + H2O  (cytosol)
   Genes: buo:BRPE64_BCDS09480
2. epsilon-Caprolactone lactonohydrolase, EC 3.1.1.-, 3.1.1.17
   2-Oxepanone + H2O -> 6-Hydroxyhexanoate + H+  (cytosol)
   Genes: add:HUW48_06260
Subsystem: Caprolactam degradation

1. N-Acetyl-D-galactosaminyl-(N-acetylneuraminyl)-D-galactosyl-D- glucosylceramide N-acetylhexosaminohydrolase, EC 3.2.1.52
   GM2 + H2O <-> N-Acetyl-beta-D-galactosamine + GM3  (cytosol)
   Genes: sor:SOR_1642 or srp:SSUST1_1181 or gdj:Gdia_1396 or peo:AS203_07780 or bfr:BF0740 or alq:C7Y71_005425 or bth:BT_0460 or smb:smi_1537 or pfus:ADJ77_04110 or alq:C7Y71_005780 or alq:C7Y71_007030
Subsystem: Glycosphingolipid biosynthesis - ganglio series

1. Glu-Trna(Gln):L-Glutamine Amido-Ligase(Adp-Forming), EC 6.3.5.7
   Glu-tRNA(Gln) + H2O + ATP + L-Glutamine <-> Gln-tRNA(Gln) + ADP + Phosphate + L-Glutamate + H+  (cytosol)
   Genes: ert:EUR_22340
2. Asp-tRNA(Asn):L-glutamine amido-ligase (ADP-forming), EC 6.3.5.6
   Asn-tRNA(Asn) + ADP + Phosphate + L-Glutamate + 2 H+ <-> Asp-tRNA(Asn) + H2O + ATP + L-Glutamine  (cytosol)
   Genes: ert:EUR_22340
Subsystem: Aminoacyl-tRNA biosynthesis

1. Udp-N-Acetyl-D-Glucosamine:Undecaprenyl-Phosphate N-Acetyl-D-Glucosamine Phosphotransferase, EC 2.7.8.33
   Undecaprenylphosphate + UDP-N-acetylglucosamine <-> Undecaprenyl diphospho N-acetyl-glucosamine + UMP  (cytosol)
   Genes: ffa:FFWV33_16615 or pro:HMPREF0669_01320 or gur:Gura_3046
Subsystem: enterobacterial common antigen biosynthesis

1. FMN reductase, EC 1.5.1.-, 1.5.1.29, 1.5.1.38
   FMN + NADPH + H+ <-> FMNH2 + NADP  (cytosol)
   Genes: vpa:VPA1601 or mpi:Mpet_2012 or pdt:Prede_2711 or pow:IJ21_16770
2. FMNH2:NAD+ oxidoreductase, EC 1.5.1.-, 1.5.1.29, 1.5.1.39
   NAD + FMNH2 <-> NADH + FMN + H+  (cytosol)
   Genes: mpi:Mpet_2012 or pdt:Prede_2711
Subsystem: Butirosin and neomycin biosynthesis

1. ALAR, EC 5.1.1.1
   L-Alanine <-> D-Alanine  (cytosol)
   Genes: aps:CFPG_122
2. ALAALAr, EC 6.3.2.4
   2 D-Alanine + ATP -> ADP + Phosphate + H+ + Ala-Ala  (cytosol)
   Genes: pdt:Prede_0145 or hhy:Halhy_2387
Subsystem: D-Alanine metabolism

1. Glutathione: 15-HPETE oxidoreductase, EC 1.11.1.9
   2 GSH + 15(S)-HPETE -> Oxidized glutathione + 15(S)-HETE + H2O  (cytosol)
   Genes: pdn:HMPREF9137_0089 or hyg:AUC43_11505
2. Glutathione: 5-HPETE oxidoreductase, EC 1.11.1.9
   5(S)-HPETE + 2 GSH -> 5-HETE + H2O + Oxidized glutathione  (cytosol)
   Genes: pdn:HMPREF9137_0089 or hyg:AUC43_11505
Subsystem: Arachidonic acid metabolism

1. GDPmannose:dolichyl-phosphate O-beta-D-mannosyltransferase, EC 2.4.1.83
   Dolichyl phosphate + H+ + GDP-mannose <-> Dolichyl phosphate D-mannose + GDP  (cytosol)
   Genes: alq:C7Y71_005415 or pdt:Prede_0496
Subsystem: N-Glycan biosynthesis

1. Atp:Butanoate 1-Phosphotransferase, EC 2.7.2.7
   Butyrate + ATP <-> Butanoylphosphate + ADP  (cytosol)
   Genes: pfus:ADJ77_03235
2. Butanoyl-Coa:Phosphate Butanoyltransferase, EC 2.3.1.19
   Butyryl-CoA + Phosphate <-> Butanoylphosphate + CoA  (cytosol)
   Genes: pmz:HMPREF0659_A5763
Subsystem: Butanoate metabolism

1. L-Gulono-1,4-lactone lactonohydrolase, EC 3.1.1.17, 3.1.1.25
   L-Gulonolactone + H2O <-> Gulonate + H+  (cytosol)
   Genes: add:HUW48_06260
Subsystem: Ascorbate and aldarate metabolism

1. Carbonic acid hydro-lyase, EC 4.2.1.1
   H+ + H2CO3 <-> H2O + CO2  (cytosol)
   Genes: alg:AQULUS_11450
Subsystem: cyanate degradation

1. Reduced Ferredoxin:Acetylene Oxidoreductase (Atp-Hydrolysing), EC 1.18.6.1
   Ethyne + H2O + ATP + H+ + Reducedferredoxin <-> Ethylene + ADP + Phosphate + Oxidizedferredoxin  (cytosol)
   Genes: mvn:Mevan_1152 or mka:MK1416 or cki:Calkr_1798
2. cis-3-Chloro-2-propene-1-ol:NAD+ oxidoreductase, EC 1.1.1.1
   cis-3-Chloro-2-propene-1-ol + NAD <-> cis-3-Chloroallyl aldehyde + NADH + H+  (cytosol)
   Genes: bfr:BF1290
Subsystem: Chloroalkane and chloroalkene degradation

1. Pyruvate Dehydrogenase, EC 1.2.1.-, 1.2.1.M10, 1.2.4.1
   NAD + CoA + Pyruvate <-> NADH + CO2 + Acetyl-CoA  (cytosol)
   Genes: pdt:Prede_1945
Subsystem: pyruvate fermentation to acetate and lactate I

1. 2-Oxoglutarate dehydrogenase complex, EC 1.2.1.M9, 1.2.4.2, 1.8.1.4
   NAD + CoA + 2-Oxoglutarate <-> NADH + CO2 + Succinyl-CoA  (cytosol)
   Genes: pdt:Prede_1945
Subsystem: superpathway of cytosolic glycolysis (plants), pyruvate dehydrogenase and TCA cycle

1. Acrylamidase, EC 3.5.1.4
   Acrylamide + H2O -> Acrylate + NH3  (cytosol)
   Genes: lagg:B0E33_10030 or vei:Veis_0353
2. 2-Hydroxy-6-oxoocta-2,4,7-trienoate formylhydrolase, EC 3.7.1.9
   2-Hydroxy-6-oxoocta-2,4,7-trienoate + H2O -> Oxopent-4-enoate + H+ + Acrylate  (cytosol)
   Genes: oct:FTO60_10545
Subsystem: Styrene degradation

1. Indole Acetamide Hydrolase, EC 3.5.1.4
   Indole-3-acetamide + H2O -> Indoleacetate + NH3  (cytosol)
   Genes: lagg:B0E33_10030 or vei:Veis_0353
2. 2-Aminomuconate Aminohydrolase, EC 3.5.99.5
   o-Aminomuconate + H2O -> 4-Oxalocrotonate + NH3  (cytosol)
   Genes: wma:WM2015_1462
Subsystem: Tryptophan metabolism

1. Acylamide aminohydrolase, EC 3.5.1.4
   Benzamide + H2O -> Benzoate + NH3  (cytosol)
   Genes: lagg:B0E33_10030 or vei:Veis_0353
2. vanillin:NAD oxidoreductase, EC 1.2.1.67
   Vanillin + H2O + NAD <-> Vanillate + NADH + 2 H+  (cytosol)
   Genes: phr:C6569_00880
Subsystem: Aminobenzoate degradation

1. 1-deoxy-1-imino-D-erythrose 4-phosphate synthase, EC 2.2.1.1
   Aminofructose 6-phosphate + ribose-5-phosphate <-> Iminoerythrose 4-phosphate + Sedoheptulose7-phosphate  (cytosol)
   Genes: poc:NCTC13071_01634
Subsystem: Biosynthesis of ansamycins

1. Transketolase, Putative, EC 2.2.1.1
   D-fructose-6-phosphate + Glyceraldehyde3-phosphate <-> D-Erythrose4-phosphate + D-Xylulose5-phosphate  (cytosol)
   Genes: poc:NCTC13071_01634
2. Sedoheptulose 1,7-Bisphosphate D-Glyceraldehyde-3-Phosphate-Lyase, EC 4.1.2.-, 4.1.2.13
   Glycerone-phosphate + D-Erythrose4-phosphate <-> Sedoheptulose 1,7-bisphosphate  (cytosol)
   Genes: poc:NCTC13071_02388
Subsystem: Carbon fixation in photosynthetic organisms

1. rxn07573, EC 1.1.1.-
   3-Oxostearoyl-CoA + NADPH + H+ <-> 3-Hydroxystearoyl-CoA + NADP  (cytosol)
   Genes: pit:PIN17_0326
Subsystem: Biosynthesis of unsaturated fatty acids

1. Propionate--Coa Ligase, EC 6.2.1.1, 6.2.1.17
   ATP + CoA + Propionate -> PPi + AMP + H+ + Propionyl-CoA  (cytosol)
   Genes: rch:RUM_09930 or pru:PRU_2205
Subsystem: beta-alanine biosynthesis II

1. Atp:3'-Dephospho-Coa 5-Triphosphoribosyltransferase, EC 2.4.2.52, 2.7.8.25
   Dephospho-CoA + ATP <-> 2'-(5''-triphosphoribosyl)-3'-dephospho-CoA + Adenine  (cytosol)
   Genes: hpaa:E5Q53_09055
Subsystem: citrate lyase activation

1. Plasmanylcholine 2-acylhydrolase, EC 3.1.1.4
   1-Radyl-2-acyl-sn-glycero-3-phosphocholine + H2O <-> 1-Alkyl-sn-glycero-3-phosphocholine + Carboxylic acid + H+  (cytosol)
   Genes: ome:OLMES_3852
2. Plasmenylethanolamine 2-acylhydrolase, EC 3.1.1.4
   Plasmenylethanolamine + H2O <-> 1-Alkenylglycerophosphoethanolamine + Carboxylic acid + H+  (cytosol)
   Genes: ome:OLMES_3852
Subsystem: Ether lipid metabolism

1. cholesterol ester acylhydrolase, EC 3.1.1.13
   Cholesterol ester + H2O <-> Cholesterol + Carboxylic acid + H+  (cytosol)
   Genes: ome:OLMES_3852
Subsystem: Steroid biosynthesis

1. R09354
   Plicamycin -> 4'-keto-mithramycin + 2 H+  (cytosol)
   Genes: ag:CAK50787
Subsystem: Biosynthesis of type II polyketide products

1. ATP:molybdopterin adenylyltransferase, EC 2.7.7.75
   Molybdopterin + ATP <-> 5'-O-{[({[(5aR,8R,9aR)-2-amino-4-oxo-6-sulfanyl-7-sulfido-3,5,5a,8,9a,10-hexahydro-4H-pyrano[3,2-g]pteridin-8-yl]methoxy}phosphinato)oxy]phosphinato}adenosine + PPi  (cytosol)
   Genes: rpne:NCTC8284_03738
2. Adenylyl-Molybdopterin:Molybdate Molybdate Transferase (Amp-Forming), EC 2.10.1.1
   Molybdate + 5'-O-{[({[(5aR,8R,9aR)-2-amino-4-oxo-6-sulfanyl-7-sulfido-3,5,5a,8,9a,10-hexahydro-4H-pyrano[3,2-g]pteridin-8-yl]methoxy}phosphinato)oxy]phosphinato}adenosine + H+ <-> Mo-molybdopterin + H2O + AMP  (cytosol)
   Genes: aai:AARI_04680 or iva:Isova_2221
Subsystem: molybdenum cofactor biosynthesis

1. 4-Carboxymuconolactone carboxy-lyase, EC 4.1.1.44
   4-Carboxymuconolactone + H+ -> 3-oxoadipate-enol-lactone + CO2  (cytosol)
   Genes: bvs:BARVI_10245
2. 2-Hydroxymuconate-Semialdehyde Formylhydrolase, EC 3.7.1.9
   2-Hydroxymuconic semialdehyde + H2O -> Formate + H+ + Oxopent-4-enoate  (cytosol)
   Genes: oct:FTO60_10545
Subsystem: Benzoate degradation

1. 5-fluoromuconolactone lactonohydrolase, EC 3.1.1.45
   5-Fluoromuconolactone + H2O <-> F- + 2 H+ + Maleylacetate  (cytosol)
   Genes: thc:TCCBUS3UF1_17280
2. 4-fluoromuconolactone lactonohydrolase, EC 3.1.1.45
   4-Fluoromuconolactone + H2O <-> 2 H+ + F- + Maleylacetate  (cytosol)
   Genes: thc:TCCBUS3UF1_17280
Subsystem: Fluorobenzoate degradation

1. Beta-D-Glucosyl-2-Coumarinate Glucohydrolase, EC 3.2.1.21
   beta-D-Glucosyl-2-coumarinate + H2O <-> 2-Coumarinate + beta-D-Glucose  (cytosol)
   Genes: noa:BKM31_32915 or salh:HMF8227_00894
2. S-Adenosyl-L-Methionine:Caffeoyl-Coa 3-O-Methyltransferase, EC 2.1.1.104
   5-Hydroxyferuloyl-CoA + S-Adenosyl-L-methionine <-> Sinapoyl-CoA + S-Adenosyl-homocysteine + H+  (cytosol)
   Genes: pje:CRM71_07800
Subsystem: Phenylpropanoid biosynthesis

1. O3-Acetyl-L-serine acetate-lyase (adding hydrogen sulfide), EC 2.5.1.47
   O-Acetyl-L-serine + Selenide <-> Selenocysteine + Acetate  (cytosol)
   Genes: pfla:Pflav_073950 or pru:PRU_2792
Subsystem: superpathway of seleno-compound metabolism

1. Cephalosporin-C acetylhdrolase, EC 3.1.1.41
   Cephalosporin C + H2O <-> Deacetylcephalosporin C + Acetate + H+  (cytosol)
   Genes: cbv:U729_2266
Subsystem: Penicillin and cephalosporin biosynthesis

1. Mipp1, EC 3.1.3.80
   DPG + H2O <-> Phosphate + 2-Phospho-D-glycerate  (cytosol)
   Genes: fpp:FPB0191_00112 or fmo:C4N19_07540
Subsystem: Rapoport-Luebering glycolytic shunt

1. Trichloroethanol:NAD+ oxidoreductase, EC 1.1.1.1
   Chloral hydrate + NADH + H+ <-> Trichloroethanol + H2O + NAD  (cytosol)
   Genes: bfr:BF1290
Subsystem: Metabolism of xenobiotics by cytochrome P450

1. Alcohol:Nad+ Oxidoreductase, EC 1.1.1.1
   (2-Naphthyl)methanol + NAD <-> 2-Naphthaldehyde + NADH + H+  (cytosol)
   Genes: bfr:BF1290
2. 1-Hydroxymethylnaphthalene:Nad+ Oxidoreductase, EC 1.1.1.1
   1-Naphthalenemethanol + NAD <-> 1-Naphthaldehyde + NADH + H+  (cytosol)
   Genes: bfr:BF1290
Subsystem: Naphthalene degradation

1. Retinol Dehydrogenase, EC 1.1.1.1, 1.1.1.105
   Retinol + NAD <-> Retinal + NADH + H+  (cytosol)
   Genes: bfr:BF1290
Subsystem: Retinol metabolism

1. R09259
   3,5,7,9,11,13,15-Heptaoxo-hexadecanoyl-[acp] <-> 7,9,12-Octaketide intermediate 1  (cytosol)
   Genes: svi:Svir_33710
Subsystem: Biosynthesis of type II polyketide backbone

1. Cis-4,5-Dihydroxycyclohexa-1(6),2-Diene-1,2-Dicarboxylate:Nad+ Oxidoreductase, EC 1.3.1.64
   Phthalate-4,5-cis-dihydrodiol + NAD -> 4,5-Dihydroxyphthalate + NADH + H+  (cytosol)
   Genes: buo:BRPE64_DCDS07100
Subsystem: Polycyclic aromatic hydrocarbon degradation

1. 2-Hydroxy-5-methyl-cis,cis-muconic-semialdehyde formylhydrolase, EC 3.7.1.9
   2-Hydroxy-5-methyl-cis,cis-muconic semialdehyde + H2O -> 2-Hydroxy-cis-hex-2,4-dienoate + Formate + H+  (cytosol)
   Genes: oct:FTO60_10545
Subsystem: Xylene degradation

1. Cmp-3-Deoxy-D-Manno-Oct-2-Ulosonate:(Kdo)2-Lipid Iva 3-Deoxy-D-Manno-Oct-2-Ulosonate Transferase [(2->8) Glycosidic Bond-Forming], EC 2.4.99.14
   CMP-KDO + kdo2-lipid iva <-> Kdo3-lipid IVA + CMP + H+  (cytosol)
   Genes: poc:NCTC13071_02495
Subsystem: Kdo transfer to lipid IVA III (Chlamydia)

1. Perillyl-alcohol:NAD+ oxidoreductase, EC 1.1.1.144
   Perillyl alcohol + NAD <-> Perillaldehyde + NADH + H+  (cytosol)
   Genes: ag:AAC25032
Subsystem: Limonene and pinene degradation

1. rxn45744_c
   (2S)-2,3-bis{[(3R,7R,11R)-3,7,11,15-tetramethylhexadecyl]oxy}propyl phosphate + 16 Oxidized-ferredoxins <-> 2,3-Bis-O-(geranylgeranyl)glycerol 1-phosphate + 16 H+ + 16 Reduced-ferredoxins  (cytosol)
2. rxn46348_c, EC 1.3.1.101
   8 NAD(P)+ + (2S)-2,3-bis{[(3R,7R,11R)-3,7,11,15-tetramethylhexadecyl]oxy}propyl phosphate <-> 8 H+ + 2,3-Bis-O-(geranylgeranyl)glycerol 1-phosphate + 8 NADH-P-OR-NOP  (cytosol)
Subsystem: archaetidylserine and archaetidylethanolamine biosynthesis

1. Trans-Rxn0-239.Cp
   Nitrate [extracellular] + Nitrite [extracellular] <-> Nitrite [cytosol] + Nitrate [cytosol]
Subsystem: nitrate reduction I (denitrification)

1. rxn41088_c
   Isobutyryl-CoA + 9 NADPH + 8 H+ + 2 Malonyl-acyl-carrierprotein- <-> (E)-8-methyl-6-nonenoate + 5 H2O + 9 NADP + CoA + 2 ACP  (cytosol)
2. RXN-8926
   3 H2O + H+ + Isobutyryl-CoA + 2 Malonyl-acyl-carrierprotein- <-> 4 O2 + CoA + 2 ACP + (E)-8-methyl-6-nonenoate  (cytosol)
Subsystem: capsaicin biosynthesis

1. L-Aspartate-4-Semialdehyde Hydro-Lyase (Adding Pyruvate And Cyclizing), EC 4.2.1.52
   Pyruvate + L-Aspartate4-semialdehyde -> Dihydrodipicolinate + 2 H2O + H+  (cytosol)
Subsystem: L-lysine biosynthesis I

1. ATP:Sedoheptulose 7-phosphate 1-phosphotransferase, EC 2.7.1.11
   ATP + Sedoheptulose7-phosphate <-> ADP + H+ + Sedoheptulose 1,7-bisphosphate  (cytosol)
Subsystem: sedoheptulose bisphosphate bypass

1. (-)-Beta-Phellandrene Synthase, EC 4.2.3.52
   Geranyldiphosphate -> (-)-beta-Phellandrene + PPi + H+  (cytosol)
Subsystem: oleoresin monoterpene volatiles biosynthesis

1. benzene-1,4-diol synthase, EC 3.5.4.-
   H2O + H+ + p-Aminophenol <-> Quinol + NH3  (cytosol)
Subsystem: 4-aminophenol degradation

1. RXN-9458.ce
   2 Fe2+ [extracellular] <-> 2 Fe2+ [cytosol]
Subsystem: iron reduction and absorption

1. 2-oxoglutarate carboxylase, EC 6.4.1.7
   ADP + Phosphate + 2 H+ + Oxalosuccinate <-> H2O + ATP + CO2 + 2-Oxoglutarate  (cytosol)
Subsystem: reductive TCA cycle II

1. Farnesyl Diphosphate:Isopentenyl Diphosphate Farnesyl Cistransferase, EC 2.5.1.-
   Isopentenyldiphosphate + Farnesyldiphosphate -> trans,trans,cis-Geranylgeranyl diphosphate + PPi + H+  (cytosol)
Subsystem: rubber biosynthesis

1. Udp-N-Acetyl-D-Mannosamine:N-Acetyl-Beta-D-Glucosaminyldiphosphoundecaprenol Beta-1,4-N-Acetylmannosaminyltransferase, EC 2.4.1.187
   Undecaprenyl diphospho N-acetyl-glucosamine + UDP-N-acetyl-D-mannosamine <-> N-Acetyl-beta-D-mannosaminyl-1,4-N-acetyl-D- glucosaminyldiphosphoundecaprenol + UDP  (cytosol)
Subsystem: poly(ribitol phosphate) wall teichoic acid biosynthesis I (B. subtilis)

1. 4-Hydroxyphenylacetate Hydrolase, EC 3.1.1.-, 3.1.1.2
   H2O + 4-Hydroxyphenylacetate <-> Acetate + Quinol  (cytosol)
Subsystem: Bisphenol degradation

1. rxn41427_c, EC 2.8.1.m
   3 H+ + H2S + L-Aspartate4-semialdehyde + 2 Reduced-ferredoxins <-> H2O + Homocysteine + 2 Oxidized-ferredoxins  (cytosol)
Subsystem: L-methionine biosynthesis IV (archaea)

1. NITROGENASE-RXN, EC 1.18.6.1
   16 H2O + 16 ATP + N2 + 8 Reduced-ferredoxins <-> 16 ADP + 16 Phosphate + 2 NH3 + 6 H+ + H2 + 8 Oxidized-ferredoxins  (cytosol)
Subsystem: nitrogen fixation I (ferredoxin)